Pentose phosphate pathway in Streptomyces guanduensis CGMCC 4 2022
Subsystem of EMBL GEMs Streptomyces guanduensis CGMCC 4 2022, a genome-scale metabolic model of Streptomyces guanduensis CGMCC 4 2022. It holds 11 reactions and 16 genes.
The model file names no subsystems; reactions are grouped by the subsystem or pathway that their identifiers have in BiGG, VMH, KEGG or MetaCyc, so a group may be only a fragment of its pathway.

1. Sedoheptulose 1,7-bisphosphate D-glyceraldehyde-3-phosphate-lyase, EC 4.1.2.13
   Sedoheptulose 1,7-bisphosphate <-> Dihydroxyacetone phosphate + D-Erythrose 4-phosphate  (cytosol)
   Genes: WP_093783677.1

2. Transaldolase, EC 2.2.1.2
   Glyceraldehyde 3-phosphate + Sedoheptulose 7-phosphate <-> D-Erythrose 4-phosphate + D-Fructose 6-phosphate  (cytosol)
   Genes: WP_093784667.1

3. Transketolase, EC 2.2.1.1
   D-Erythrose 4-phosphate + D-Xylulose 5-phosphate <-> D-Fructose 6-phosphate + Glyceraldehyde 3-phosphate  (cytosol)
   Genes: WP_093784668.1 or (WP_093785615.1 and WP_093786340.1)

4. Transketolase, EC 2.2.1.1
   Alpha-D-Ribose 5-phosphate + D-Xylulose 5-phosphate <-> Glyceraldehyde 3-phosphate + Sedoheptulose 7-phosphate  (cytosol)
   Genes: WP_093784668.1 or (WP_093785615.1 and WP_093786340.1)

5. Glucose 6-phosphate dehydrogenase, EC 1.1.1.49
   D-Glucose 6-phosphate + NADP+ <-> 6-phospho-D-glucono-1,5-lactone + H+ + NADPH  (cytosol)
   Genes: WP_093782319.1 or WP_093784666.1

6. 6-phosphogluconolactonase, EC 3.1.1.31
   6-phospho-D-glucono-1,5-lactone + H2O -> 6-Phospho-D-gluconate + H+  (cytosol)
   Genes: WP_093784664.1

7. 6-phosphogluconate dehydratase, EC 4.2.1.12
   6-Phospho-D-gluconate -> 2-Dehydro-3-deoxy-D-gluconate 6-phosphate + H2O  (cytosol)
   Genes: WP_093787736.1

8. 2-dehydro-3-deoxy-phosphogluconate aldolase, EC 4.1.2.55
   2-Dehydro-3-deoxy-D-gluconate 6-phosphate -> Glyceraldehyde 3-phosphate + Pyruvate  (cytosol)
   Genes: WP_093784379.1 or WP_093786351.1 or WP_093787085.1

9. Phosphogluconate dehydrogenase, EC 1.1.1.44
   6-Phospho-D-gluconate + NADP+ -> CO2 + NADPH + D-Ribulose 5-phosphate  (cytosol)
   Genes: WP_093782883.1 or WP_093787107.1

10. Ribulose 5-phosphate 3-epimerase, EC 5.1.3.1
   D-Ribulose 5-phosphate <-> D-Xylulose 5-phosphate  (cytosol)
   Genes: WP_093787787.1

11. Ribose-5-phosphate isomerase, EC 5.3.1.6
   Alpha-D-Ribose 5-phosphate <-> D-Ribulose 5-phosphate  (cytosol)
   Genes: WP_093785405.1

Genes: WP_093784379.1, WP_093786351.1, WP_093787085.1, WP_093787736.1, WP_093783677.1, WP_093782319.1, WP_093784666.1, WP_093782883.1, WP_093787107.1, WP_093784664.1, WP_093787787.1, WP_093785405.1, WP_093784667.1, WP_093784668.1, WP_093785615.1, WP_093786340.1